Chromatin organisation > nucleosome remodeling > SWR1 chromatin remodeling complex > methylation reader component MBD9
Beta vulgaris, MapMan bin assignment (PLAZA 5.0)

Identifier: 12.4.4.6
Parent bin: Chromatin organisation > nucleosome remodeling > SWR1 chromatin remodeling complex

Genes assigned to this bin (2):
- EL10Ac2g03352
- EL10Ac9g22370
